A KEGG organism pathway
Organism: Rissa tridactyla (black-legged kittiwake) (Eukaryotes > Animals > Birds > other Neoaves)
Projected from a reference pathway through KEGG orthologs, so not all of it need apply to this organism.

[Interactions and regulation (reference wiring, genes placed by orthology)]
  The complex of TRDN + ASPH + RYR2 binds CASQ2.
  Calcium cation binds TNNC1.
  TNNC1 binds TNNT2.
  TNNT2 binds TPM1 group (TPM1, TPM2, TPM3, TPM4, 128901968 [TPM2], 128901969 [TPM2]).
  TPM1 group binds ACTC1/128909591 [ACTC1].
  ACTC1/128909591 [ACTC1] binds MYL2 group (MYL2, MYL3, 128903576 [MYH6_7], 128919123 [MYL4]).
  Calcium cation dissociates from TNNC1.
  TNNT2 binds TNNC1.
  ACTC1/128909591 [ACTC1] dissociates from MYL2 group.

[Genes]
  CACNA1C (128909658): voltage-dependent L-type calcium channel subunit alpha-1C isoform X1 [K04850]
  CACNA1D (128915456): voltage-dependent L-type calcium channel subunit alpha-1D [K04851]
  CACNA1S (128900329): voltage-dependent L-type calcium channel subunit alpha-1S isoform X1 [K04857]
  CACNB1 (128919387): voltage-dependent L-type calcium channel subunit beta-1 isoform X1 [K04862]
  CACNB2 (128906214): voltage-dependent L-type calcium channel subunit beta-2 isoform X1 [K04863]
  CACNB3 (128901260): voltage-dependent L-type calcium channel subunit beta-3 isoform X1 [K04864]
  CACNB4 (128912430): voltage-dependent L-type calcium channel subunit beta-4 isoform X1 [K04865]
  CACNA2D1 (128907306): voltage-dependent calcium channel subunit alpha-2/delta-1 isoform X1 [K04858]
  CACNA2D2 (128915756): voltage-dependent calcium channel subunit alpha-2/delta-2 [K04859]
  CACNA2D3 (128915514): voltage-dependent calcium channel subunit alpha-2/delta-3 [K04860]
  CACNA2D4 (128914754): voltage-dependent calcium channel subunit alpha-2/delta-4 [K04861]
  CACNG1 (128917763): voltage-dependent calcium channel gamma-1 subunit [K04866]
  CACNG2 (128918426): voltage-dependent calcium channel gamma-2 subunit [K04867]
  CACNG3 (128913848): voltage-dependent calcium channel gamma-3 subunit [K04868]
  CACNG4 (128917762): voltage-dependent calcium channel gamma-4 subunit [K04869]
  CACNG5 (128917979): voltage-dependent calcium channel gamma-5 subunit [K04870]
  RYR2 (128906505): ryanodine receptor 2 isoform X1 [K04962]
  ASPH (128905137): aspartyl/asparaginyl beta-hydroxylase isoform X1 [K00476; EC 1.14.11.16]
  CASQ2 (128903168): calsequestrin-2 [K23445]
  TRDN (128906849): triadin isoform X1 [K23449]
  ATP2A3 (128912643): sarcoplasmic/endoplasmic reticulum calcium ATPase 3 isoform X1 [K05853; EC 7.2.2.10]
  ATP2A2 (128916918): sarcoplasmic/endoplasmic reticulum calcium ATPase 2 isoform X1 [K05853; EC 7.2.2.10]
  TNNC1 (128915856): troponin C, slow skeletal and cardiac muscles [K05865]
  TNNT2 (128900396): troponin T, cardiac muscle isoform X1 [K12045]
  TPM1 (128914800): tropomyosin alpha-1 chain isoform X1 [K10373]
  128901968: tropomyosin beta chain-like isoform X1 [K10374]
  128901969: tropomyosin beta chain-like isoform X1 [K10374]
  TPM2 (128902691): tropomyosin beta chain isoform X1 [K10374]
  TPM3 (128900926): tropomyosin alpha-3 chain isoform X1 [K09290]
  TPM4 (128900577): tropomyosin alpha-4 chain isoform X1 [K10375]
  ACTC1 (128909369): actin, alpha cardiac muscle 1 [K12314]
  128909591: actin, alpha skeletal muscle B [K12314]
  128903576: myosin-6 isoform X1 [K17751]
  MYL2 (128917078): myosin regulatory light chain 2, ventricular/cardiac muscle isoform [K10351]
  MYL3 (128906006): myosin light chain 3 [K12749]
  128919123: myosin light chain 1/3, skeletal muscle isoform isoform X1 [K12750]
  128909340: cytochrome b-c1 complex subunit Rieske, mitochondrial [K00411; EC 7.1.1.8]
  CYTB (84348670): cytochrome b [K00412]
  128903803: ubiquinol-cytochrome c reductase cytochrome c1 subunit [K00413]
  128915510: cytochrome b-c1 complex subunit 1, mitochondrial [K00414]
  128913857: cytochrome b-c1 complex subunit 2, mitochondrial [K00415]
  128913647: ubiquinol-cytochrome c reductase subunit 6 [K00416]
  128905945: ubiquinol-cytochrome c reductase subunit 7 [K00417]
  128916371: ubiquinol-cytochrome c reductase subunit 8 [K00418]
  128917065: ubiquinol-cytochrome c reductase subunit 9 [K00419]
  128900775: ubiquinol-cytochrome c reductase subunit 10 [K00420]
  COX3 (84348660): cytochrome c oxidase subunit III [K02262]
  COX1 (84348653): cytochrome c oxidase subunit I [K02256; EC 7.1.1.9]
  COX2 (84348656): cytochrome c oxidase subunit II [K02261]
  128908890: cytochrome c oxidase subunit 4 [K02263]
  128914887: cytochrome c oxidase subunit 5a [K02264]
  128919634: cytochrome c oxidase subunit 5b [K02265]
  128916993: cytochrome c oxidase subunit 6a [K02266]
  128901571: cytochrome c oxidase subunit 6b [K02267]
  128906058: cytochrome c oxidase subunit 6c [K02268]
  COX7A2L (128907157): cytochrome c oxidase subunit 7a [K02270]
  128907624: cytochrome c oxidase subunit 7a [K02270]
  128915374: cytochrome c oxidase subunit 7b [K02271]
  128902923: cytochrome c oxidase subunit 7c [K02272]
  SLC8A1 (128906964): sodium/calcium exchanger 1 isoform X1 [K05849]
  SLC8A3 (128909220): sodium/calcium exchanger 3 isoform X1 [K05849]
  SLC9A7 (128907740): sodium/hydrogen exchanger 7 isoform X1 [K12041]
  SLC9A6 (128915093): sodium/hydrogen exchanger 6 [K12041]
  128903909: LOW QUALITY PROTEIN: sodium/potassium-transporting ATPase subunit alpha-3-like [K01539; EC 7.2.2.13]
  ATP1A1 (128916498): sodium/potassium-transporting ATPase subunit alpha-1 [K01539; EC 7.2.2.13]
  ATP1B4 (128914683): protein ATP1B4 [K01540]
  ATP1B3 (128911130): sodium/potassium-transporting ATPase subunit beta-3 isoform X1 [K01540]
  ATP1B1 (128911803): sodium/potassium-transporting ATPase subunit beta-1 [K01540]
  FXYD2 (128918657): sodium/potassium-transporting ATPase subunit gamma [K01538]
  SLC9A1 (128918828): sodium/hydrogen exchanger 1 [K05742]

[Compounds on the reference map, across all species]
Calcium cation; H+; Potassium cation; Sodium cation

Name of this pathway: Cardiac muscle contraction - Rissa tridactyla (black-legged kittiwake)
KEGG pathway rtd04260
Class: Organismal Systems > Circulatory system

Contraction of the heart is a complex process initiated by the electrical excitation of cardiac myocytes (excitation-contraction coupling, ECC). In cardiac myocytes, Ca2+ influx induced by activation of voltage-dependent L-type Ca channels (DHP receptors) upon membrane depolarization triggers the release of Ca2+ via Ca2+ release channels (ryanodine receptors) of sarcoplasmic reticulum (SR) through a Ca2+ -induced Ca release (CICR) mechanism. Ca2+ ions released via the CICR mechanism diffuse through the cytosolic space to contractile proteins to bind to troponinC resulting in the release of inhibition induced by troponinI. The Ca2+ binding to troponinC thereby triggers the sliding of thin and thick filaments, that is, the activation of a crossbridge and subsequent cardiac force development and/or cell shortening. Recovery occurs as Ca2+ is pumped out of the cell by the Na+/Ca2+ exchanger (NCX) or is returned to the sarcoplasmic reticulum (SR) by sarco(endo)plasmic Ca2+ -ATPase (SERCA) pumps on the non-junctional region of the SR.

[Related pathways]
  Calcium signaling pathway
